# RNA degradation - Myotis davidii (David's myotis)
KEGG pathway myd03018
Organism: Myotis davidii (David's myotis) (Eukaryotes > Animals > Mammals > Chiroptera)
Genes are placed on KEGG's reference pathway by orthology. The organism may not use every step.
Class: Genetic Information Processing > Folding, sorting and degradation

The correct processing, quality control and turnover of cellular RNA molecules are critical to many aspects in the expression of genetic information. In eukaryotes, two major pathways of mRNA decay exist and both pathways are initiated by poly(A) shortening of the mRNA. In the 5' to 3' pathway, this is followed by decapping which then permits the 5' to 3' exonucleolytic degradation of transcripts. In the 3' to 5' pathway, the exosome, a large multisubunit complex, plays a key role. The exosome exists in archaeal cells, too. In bacteria, endoribonuclease E, a key enzyme involved in RNA decay and processing, organizes a protein complex called degradosome. RNase E or R interacts with the phosphate-dependent exoribonuclease polynucleotide phosphorylase, DEAD-box helicases, and additional factors in the RNA-degrading complex.

Interactions and regulation (reference wiring, genes placed by orthology)
* PAN2 binds PAN3.
* PABPC1L group (PABPC1L, PABPC4, PABPC1, PABPC5, PABPC4L, 102751988 [PABPC], 102757208 [PABPC]) binds BTG4 group (BTG4, BTG1, TOB2, BTG2, BTG3, TOB1).
* PABPC1L group activates PAN3 by binding.
* PABPC1L group activates CNOT8/CNOT7.

Genes
* LSM4 (102751594): LSM4 homolog, U6 small nuclear RNA and mRNA degradation associated [K12623]
* BTG4 (102751671): BTG anti-proliferation factor 4 [K14443]
* CNOT8 (102751899): CCR4-NOT transcription complex subunit 8 [K12581]
* 102751988: polyadenylate-binding protein [K13126]
* MTREX (102752659): Ski2 like RNA helicase 2 [K12598; EC 5.6.2.6]
* 102752725: U6 snRNA-associated Sm-like protein LSm6 [K12625]
* DCP1B (102753256): decapping mRNA 1B [K12611; EC 3.-.-.-]
* PFKP (102753287): phosphofructokinase, platelet [K00850; EC 2.7.1.11]
* LSM7 (102753627): LSM7 homolog, U6 small nuclear RNA and mRNA degradation associated [K12626]
* CNOT1 (102753712): CCR4-NOT transcription complex subunit 1 [K12604]
* PARN (102753760): poly(A)-specific ribonuclease [K01148; EC 3.1.13.4]
* ZCCHC7 (102754133): zinc finger CCHC-type containing 7 [K12597]
* CNOT10 (102754325): CCR4-NOT transcription complex subunit 10 [K12607]
* BTG1 (102755542): BTG anti-proliferation factor 1 [K14443]
* CNOT6 (102756082): CCR4-NOT transcription complex subunit 6 [K12603; EC 3.1.13.4]
* ENO2 (102756541): enolase 2 [K01689; EC 4.2.1.11]
* PNLDC1 (102756543): PARN like, ribonuclease domain containing 1 [K01148; EC 3.1.13.4]
* 102757208: polyadenylate-binding protein [K13126]
* CNOT9 (102757518): CCR4-NOT transcription complex subunit 9 [K12606]
* CNOT2 (102757826): CCR4-NOT transcription complex subunit 2 [K12605]
* DHX36 (102757940): DEAH-box helicase 36 [K14442; EC 5.6.2.6]
* PFKL (102757968): phosphofructokinase, liver type [K00850; EC 2.7.1.11]
* ENO3 (102758019): enolase 3 [K01689; EC 4.2.1.11]
* LSM3 (102758071): LSM3 homolog, U6 small nuclear RNA and mRNA degradation associated [K12622]
* EXOSC2 (102758307): exosome component 2 [K03679]
* TOB2 (102758616): transducer of ERBB2, 2 [K14443]
* 102758701: exosome complex component RRP40 [K03681]
* SKIC8 (102758758): WD repeat domain 61 [K12602]
* EXOSC9 (102759114): exosome component 9 [K03678]
* PAN3 (102759246): PAN3 poly(A) specific ribonuclease subunit [K12572]
* DDX6 (102759737): DEAD-box helicase 6 [K12614; EC 5.6.2.7]
* XRN2 (102759792): 5'-3' exoribonuclease 2 [K12619; EC 3.1.13.-]
* HSPD1 (102759881): heat shock protein family D (Hsp60) member 1 [K04077; EC 5.6.1.7]
* TENT4B (102760124): poly(A) RNA polymerase D5, non-canonical [K03514; EC 2.7.7.19]
* CNOT6L (102760982): CCR4-NOT transcription complex subunit 6 like [K12603; EC 3.1.13.4]
* DCP1A (102761157): decapping mRNA 1A [K12610; EC 3.-.-.-]
* EDC3 (102762483): enhancer of mRNA decapping 3 [K12615]
* LSM1 (102762740): LSM1 homolog, mRNA degradation associated [K12620]
* EXOSC7 (102763509): exosome component 7 [K12589]
* PABPC1L (102763599): poly(A) binding protein cytoplasmic 1 like [K13126]
* CNOT3 (102763779): CCR4-NOT transcription complex subunit 3 [K12580]
* DIS3L (102764279): DIS3 like exosome 3'-5' exoribonuclease [K18681; EC 3.1.13.-]
* PABPC4 (102764748): poly(A) binding protein cytoplasmic 4 [K13126]
* CNOT7 (102764972): CCR4-NOT transcription complex subunit 7 [K12581]
* PAN2 (102765099): PAN2 poly(A) specific ribonuclease subunit [K12571; EC 3.1.13.4]
* PABPC1 (102765959): poly(A) binding protein cytoplasmic 1 [K13126]
* SKIC2 (102766568): Ski2 like RNA helicase [K12599; EC 5.6.2.6]
* PATL1 (102767025): PAT1 homolog 1, processing body mRNA decay factor [K12617]
* LSM5 (102767260): LSM5 homolog, U6 small nuclear RNA and mRNA degradation associated [K12624]
* EXOSC10 (102767401): exosome component 10 [K12591; EC 3.1.13.-]
* BTG2 (102767619): BTG anti-proliferation factor 2 [K14443]
* EXOSC3 (102767746): exosome component 3 [K03681]
* PFKM (102768013): phosphofructokinase, muscle [K00850; EC 2.7.1.11]
* XRN1 (102768117): 5'-3' exoribonuclease 1 [K12618; EC 3.1.13.-]
* LSM6 (102768689): LSM6 homolog, U6 small nuclear RNA and mRNA degradation associated [K12625]
* BTG3 (102768869): BTG anti-proliferation factor 3 [K14443]
* EDC4 (102769337): enhancer of mRNA decapping 4 [K12616]
* PNPT1 (102769387): polyribonucleotide nucleotidyltransferase 1 [K00962; EC 2.7.7.8]
* NUDT16 (102769718): nudix hydrolase 16 [K16855; EC 3.6.1.62, 3.6.1.64]
* PABPC5 (102769834): poly(A) binding protein cytoplasmic 5 [K13126]
* SKIC3 (102769951): tetratricopeptide repeat domain 37 [K12600]
* HSPA9 (102770423): heat shock protein family A (Hsp70) member 9 [K04043]
* DIS3 (102770714): DIS3 homolog, exosome endoribonuclease and 3'-5' exoribonuclease [K12585; EC 3.1.13.-]
* EXOSC4 (102771688): exosome component 4 [K11600]
* LSM8 (102771725): LSM8 homolog, U6 small nuclear RNA associated [K12627]
* TOB1 (102771873): transducer of ERBB2, 1 [K14443]
* PABPC4L (102772409): poly(A) binding protein cytoplasmic 4 like [K13126]
* LSM2 (102772715): LSM2 homolog, U6 small nuclear RNA and mRNA degradation associated [K12621]
* EXOSC1 (102773125): exosome component 1 [K07573]
* TENT4A (102773524): poly(A) RNA polymerase D7, non-canonical [K03514; EC 2.7.7.19]
* EXOSC5 (102773849): exosome component 5 [K12590]
* EXOSC8 (102774067): exosome component 8 [K12586]
* 102774183: U6 snRNA-associated Sm-like protein LSm3 [K12622]
* DCPS (102774242): decapping enzyme, scavenger [K12584; EC 3.6.1.59]
* ENO1 (102774407): enolase 1 [K01689; EC 4.2.1.11]
* CNOT4 (102774826): CCR4-NOT transcription complex subunit 4 [K10643; EC 2.3.2.27]
* MPHOSPH6 (102775177): M-phase phosphoprotein 6 [K12593]
* C1D (102775416): C1D nuclear receptor corepressor [K12592]
* DCP2 (102775483): decapping mRNA 2 [K12613; EC 3.6.1.62]

Related pathways
* mRNA surveillance pathway
